Carbohydrate-active enzymes of one genome, by CAZy family (locus or protein name [GenBank protein]).
Glycoside Hydrolases (GH) in 6 proteins; GlycosylTransferases (GT) in 28 proteins; Carbohydrate Esterases (CE) in 6 proteins; Carbohydrate-Binding Modules (CBM) in 4 proteins

GH73
  LDK22_01530 [WYA52079.1]
GH77
  LDK22_05830 (MalQ) [WYA50981.1]
GH191
  LDK22_07470 [WYA51299.1]
  LDK22_03450 [WYA52447.1]
GT1
  LDK22_01740 [WYA52121.1]
GT2
  LDK22_04085 [WYA52570.1]
  LDK22_07300 [WYA51265.1]
  LDK22_04190 [WYA52588.1]
  LDK22_01750 [WYA52123.1]
GT4
  LDK22_09425 [WYA51653.1]
  LDK22_09415 [WYA51651.1]
  LDK22_03435 (PelF) [WYA52444.1]
  LDK22_04075 [WYA52568.1]
GT4+CE4
  LDK22_03485 [WYA52454.1]
GT5
  LDK22_05855 [WYA50986.1]
GT9
  LDK22_07280 [WYA51261.1]
  LDK22_04065 [WYA52566.1]
  LDK22_07295 [WYA51264.1]
  LDK22_07290 [WYA51263.1]
  LDK22_05200 [WYA52779.1]
GT19
  LDK22_07060 (LpxB) [WYA51219.1]
GT28
  LDK22_08355 (MurG) [WYA51457.1]
GT30
  LDK22_09030 (TrmB) [WYA51576.1]
GT32
  LDK22_04095 [WYA52572.1]
GT35
  LDK22_05835 [WYA50982.1]
GT51
  LDK22_07370 [WYA51279.1]
  LDK22_07125 (PbpC) [WYA51232.1]
GT56
  LDK22_09410 [WYA51650.1]
GT104
  LDK22_06505 (EarP) [WYA51111.1]
GT119
  LDK22_05040 (RodA) [WYA52748.1]
  LDK22_10125 [WYA51784.1]
GT121
  LDK22_04110 [WYA52575.1]
CE4
  LDK22_04090 [WYA52571.1]
  LDK22_04080 [WYA52569.1]
CE9
  LDK22_04325 (NagA) [WYA52614.1]
CE11
  LDK22_07080 (LpxC) [WYA51223.1]
CBM48+GH13
  LDK22_06075 [WYA51029.1]
  LDK22_05840 (GlgB) [WYA50983.1]
CBM50+CBM50
  LDK22_07570 [WYA51317.1]
CBM114+CE26
  LDK22_03425 [WYA52442.1]

Together, these records describe Fusobacterium nucleatum KCOM3713.